A KEGG organism pathway
Organism: Girardinichthys multiradiatus (darkedged splitfin) (Eukaryotes > Animals > Fishes > other Teleostei)
Derived from the reference map by orthology, which does not show that the pathway is active here.

Interactions and regulation (reference wiring, genes placed by orthology)
  csnk1e/124862540 [CSNK1E]/124864241 [CSNK1E] phosphorylates per2/124884193 [PER2].
  per2/124884193 [PER2] activates the complex of csnk1e/124862540 [CSNK1E]/124864241 [CSNK1E] + per2/124884193 [PER2].
  The complex of csnk1e/124862540 [CSNK1E]/124864241 [CSNK1E] + per2/124884193 [PER2] changes state to the complex of csnk1e/124862540 [CSNK1E]/124864241 [CSNK1E] + per2/124884193 [PER2].
  The complex of csnk1e/124862540 [CSNK1E]/124864241 [CSNK1E] + per2/124884193 [PER2] changes state to the complex of csnk1e/124862540 [CSNK1E]/124864241 [CSNK1E] + per2/124884193 [PER2].
  The complex of csnk1e/124862540 [CSNK1E]/124864241 [CSNK1E] + per2/124884193 [PER2] inhibits the complex of bmal1a/124883315 [ARNTL] + clockb/clocka.
  The complex of bmal1a/124883315 [ARNTL] + clockb/clocka induces expression of per2/124884193 [PER2] and hlfb.
  hlfb induces expression of clockb/clocka and bmal1a/124883315 [ARNTL].
  The complex of lsm12b + atxn2l/atxn2 indirectly activates per2/124884193 [PER2].

Genes
  clockb (124868635): clock circadian regulator b isoform X1 [K02223; EC 2.3.1.48]
  clocka (124874039): circadian locomoter output cycles protein kaput isoform X1 [K02223; EC 2.3.1.48]
  124883315: aryl hydrocarbon receptor nuclear translocator-like protein 1 [K02296]
  bmal1a (124883768): aryl hydrocarbon receptor nuclear translocator-like protein 1 [K02296]
  per2 (124870188): period circadian protein homolog 2 isoform X1 [K02633]
  124884193: period circadian protein homolog 2-like [K02633]
  gsk3ba (124871205): glycogen synthase kinase-3 beta isoform X1 [K03083; EC 2.7.11.26]
  124862540: casein kinase I-like [K08960; EC 2.7.11.1]
  124864241: casein kinase I [K08960; EC 2.7.11.1]
  csnk1e (124875622): casein kinase I [K08960; EC 2.7.11.1]
  hlfb (124874716): HLF transcription factor, PAR bZIP family member b isoform X1 [K09057]
  atxn2l (124874859): ataxin-2 [K23625]
  atxn2 (124878593): ataxin-2 [K23625]
  lsm12b (124874674): protein LSM12 [K23643]

Name of this pathway: Circadian rhythm - fly - Girardinichthys multiradiatus (darkedged splitfin)
KEGG pathway gmu04711
Class: Organismal Systems > Environmental adaptation
